Organism: Verruconis gallopava. Proteins placed by automatic annotation (unreviewed entries).

Member: glycogen(starch) synthase (EC 2.4.1.11). Genes: PV09_01951 (A0A0D2AKH7)
  [(1->4)-alpha-D-glucosyl](n) + UDP-alpha-D-glucose = [(1->4)-alpha-D-glucosyl](n+1) + UDP + H(+) [RHEA:18549]
Other members. Genes: PV09_09583 (A0A0D2AI94)

Pathway: glycogen biosynthesis (glycan biosynthesis) in Verruconis gallopava.
